Pentose phosphate pathway in Oceanicoccus sagamiensis

Class: Carbohydrate degradation. Proteins placed by automatic annotation (unreviewed entries).

Sub-pathway: D-ribose 5-phosphate from D-ribulose 5-phosphate (non-oxidative stage)
Step 1 of 1: ribose-5-phosphate isomerase (EC 5.3.1.6). Genes: rpiA (BST96_05960, A0A1X9NH26)
  aldehydo-D-ribose 5-phosphate = D-ribulose 5-phosphate [RHEA:14657]

Sub-pathway: D-glyceraldehyde 3-phosphate and beta-D-fructose 6-phosphate from D-ribose 5-phosphate and D-xylulose 5-phosphate (non-oxidative stage)
Step 2 of 3: transaldolase (EC 2.2.1.2). Genes: tal (BST96_14930, A0A1X9NN16)
  D-sedoheptulose 7-phosphate + D-glyceraldehyde 3-phosphate = D-erythrose 4-phosphate + beta-D-fructose 6-phosphate [RHEA:17053]

Sub-pathway: D-ribulose 5-phosphate from D-glucose 6-phosphate (oxidative stage)
Step 1 of 3: glucose-6-phosphate dehydrogenase (NADP(+)) (EC 1.1.1.49); glucose-6-phosphate dehydrogenase [NAD(P)(+)] (EC 1.1.1.363). Genes: zwf (BST96_13870, A0A1X9NBY0)
  D-glucose 6-phosphate + NADP(+) = 6-phospho-D-glucono-1,5-lactone + NADPH + H(+) [RHEA:15841]
Step 2 of 3: 6-phosphogluconolactonase (EC 3.1.1.31). Genes: pgl (BST96_13875, A0A1X9NJQ8)
  6-phospho-D-glucono-1,5-lactone + H2O = 6-phospho-D-gluconate + H(+) [RHEA:12556]
